A KEGG organism pathway
Organism: Herbaspirillum rubrisubalbicans (Prokaryotes > Bacteria > Betaproteobacteria > Herbaspirillum)
The steps and any description are KEGG's general ones. This genome's genes are matched to them by orthology.

Reaction sequence 1
(1) Phosphoenolpyruvate + D-Erythrose 4-phosphate => 2-Dehydro-3-deoxy-D-arabino-heptonate 7-phosphate. Phosphoenolpyruvate + D-Erythrose 4-phosphate + H2O <=> 2-Dehydro-3-deoxy-D-arabino-heptonate 7-phosphate + Orthophosphate (R01826, EC 2.5.1.54). Catalysed by 3-deoxy-7-phosphoheptulonate synthase: aroG (Hrubri_1248).
(2) 2-Dehydro-3-deoxy-D-arabino-heptonate 7-phosphate => 3-Dehydroquinate. 2-Dehydro-3-deoxy-D-arabino-heptonate 7-phosphate <=> 3-Dehydroquinate + Orthophosphate (R03083, EC 4.2.3.4). Catalysed by shikimate kinase / 3-dehydroquinate synthase: aroBK (Hrubri_4119).
(3) 3-Dehydroquinate <=> 3-Dehydroshikimate. 3-Dehydroquinate <=> 3-Dehydroshikimate + H2O (R03084, EC 4.2.1.10). Catalysed by 3-dehydroquinate dehydratase II: aroQ (Hrubri_0370).
(4) 3-Dehydroshikimate <=> Shikimate. Shikimate + NADP+ <=> 3-Dehydroshikimate + NADPH + H+ (R02413, EC 1.1.1.25). Catalysed by shikimate dehydrogenase: aroE (Hrubri_0381).
(5) Shikimate => Shikimate 3-phosphate. ATP + Shikimate <=> ADP + Shikimate 3-phosphate (R02412, EC 2.7.1.71). Catalysed by shikimate kinase / 3-dehydroquinate synthase: aroBK.
(6) Shikimate 3-phosphate <=> 5-O-(1-Carboxyvinyl)-3-phosphoshikimate. Phosphoenolpyruvate + Shikimate 3-phosphate <=> Orthophosphate + 5-O-(1-Carboxyvinyl)-3-phosphoshikimate (R03460, EC 2.5.1.19). Catalysed by 3-phosphoshikimate 1-carboxyvinyltransferase: aroA (Hrubri_3659).
(7) 5-O-(1-Carboxyvinyl)-3-phosphoshikimate => Chorismate. 5-O-(1-Carboxyvinyl)-3-phosphoshikimate <=> Chorismate + Orthophosphate (R01714, EC 4.2.3.5). Catalysed by chorismate synthase: aroC (Hrubri_3317).

Reaction sequence 2
(1) Chorismate => Anthranilate. Chorismate + Ammonia <=> Anthranilate + Pyruvate + H2O (R00985, EC 4.1.3.27). Catalysed by anthranilate synthase component I: trpE (Hrubri_3858); anthranilate synthase component II: trpG (Hrubri_3859). Alternatively: Chorismate + L-Glutamine <=> Anthranilate + Pyruvate + L-Glutamate (R00986, EC 4.1.3.27). Catalysed by anthranilate synthase component I: trpE; anthranilate synthase component II: trpG.
(2) Anthranilate <=> N-(5-Phospho-D-ribosyl)anthranilate. N-(5-Phospho-D-ribosyl)anthranilate + Diphosphate <=> Anthranilate + 5-Phospho-alpha-D-ribose 1-diphosphate (R01073, EC 2.4.2.18). Catalysed by anthranilate phosphoribosyltransferase: trpD (Hrubri_3860).
(3) N-(5-Phospho-D-ribosyl)anthranilate <=> 1-(2-Carboxyphenylamino)-1-deoxy-D-ribulose 5-phosphate (R03509, EC 5.3.1.24). Catalysed by phosphoribosylanthranilate isomerase: trpF (Hrubri_3309).
(4) 1-(2-Carboxyphenylamino)-1-deoxy-D-ribulose 5-phosphate <=> Indoleglycerol phosphate. 1-(2-Carboxyphenylamino)-1-deoxy-D-ribulose 5-phosphate <=> Indoleglycerol phosphate + CO2 + H2O (R03508, EC 4.1.1.48). Catalysed by indole-3-glycerol phosphate synthase: trpC (Hrubri_3861).
(5) Indoleglycerol phosphate <=> L-Tryptophan. L-Serine + Indoleglycerol phosphate <=> L-Tryptophan + D-Glyceraldehyde 3-phosphate + H2O (R02722, EC 4.2.1.20). Catalysed by tryptophan synthase alpha chain: trpA (Hrubri_3307); tryptophan synthase beta chain: trpB (Hrubri_3308).

Reaction sequence 3
(1) Chorismate <=> Prephenate (R01715, EC 5.4.99.5). Catalysed by chorismate mutase: pheA (Hrubri_0417); chorismate mutase / prephenate dehydratase: Hrubri_3661.
(2) Prephenate => Phenylpyruvate. Prephenate <=> Phenylpyruvate + H2O + CO2 (R01373, EC 4.2.1.51, 4.2.1.91). Catalysed by cyclohexadienyl dehydratase: pheC (Hrubri_4286); chorismate mutase / prephenate dehydratase: Hrubri_3661.
(3) Phenylpyruvate <=> L-Phenylalanine. L-Phenylalanine + 2-Oxoglutarate <=> Phenylpyruvate + L-Glutamate (R00694, EC 2.6.1.57, 2.6.1.9). Catalysed by histidinol-phosphate aminotransferase: hisC (Hrubri_4025), hisC (Hrubri_4653); aromatic-amino-acid transaminase: tyrB (Hrubri_3177), tyrB (Hrubri_4343).

Reaction sequence 4
(1) Chorismate <=> Prephenate. Reaction R01715 (pheA, Hrubri_3661), as in step 1 of reaction sequence 3.
(2) Prephenate <=> 3-(4-Hydroxyphenyl)pyruvate. Prephenate + NAD+ <=> 3-(4-Hydroxyphenyl)pyruvate + CO2 + NADH + H+ (R01728, EC 1.3.1.12). Catalysed by prephenate dehydrogenase: tyrA (Hrubri_3660).
(3) 3-(4-Hydroxyphenyl)pyruvate <=> L-Tyrosine. L-Tyrosine + 2-Oxoglutarate <=> 3-(4-Hydroxyphenyl)pyruvate + L-Glutamate (R00734, EC 2.6.1.57, 2.6.1.9). Catalysed by histidinol-phosphate aminotransferase: hisC; aromatic-amino-acid transaminase: tyrB.

Further reactions
  Prephenate => L-Arogenate. Oxaloacetate + L-Arogenate <=> L-Aspartate + Prephenate (R01731, EC 2.6.1.57). Catalysed by aromatic-amino-acid transaminase: tyrB.
  L-Arogenate => L-Phenylalanine. L-Arogenate <=> L-Phenylalanine + H2O + CO2 (R00691, EC 4.2.1.51, 4.2.1.91). Catalysed by cyclohexadienyl dehydratase: pheC; chorismate mutase / prephenate dehydratase: Hrubri_3661.
  Indoleglycerol phosphate <=> Indole. Indoleglycerol phosphate <=> Indole + D-Glyceraldehyde 3-phosphate (R02340, EC 4.2.1.20). Catalysed by tryptophan synthase alpha chain: trpA; tryptophan synthase beta chain: trpB.
  Indole => L-Tryptophan. L-Serine + Indole <=> L-Tryptophan + H2O (R00674, EC 4.2.1.20). Catalysed by tryptophan synthase alpha chain: trpA; tryptophan synthase beta chain: trpB.
  L-Phenylalanine => L-Tyrosine. Tetrahydrobiopterin + L-Phenylalanine + Oxygen <=> Dihydrobiopterin + L-Tyrosine + H2O (R01795, EC 1.14.16.1). Catalysed by phenylalanine-4-hydroxylase: phhA (Hrubri_4203).

The pathway described above: Phenylalanine, tyrosine and tryptophan biosynthesis - Herbaspirillum rubrisubalbicans
KEGG pathway hrb00400
Class: Metabolism > Amino acid metabolism

Modules complete in this genome
  Shikimate pathway, phosphoenolpyruvate + erythrose-4P => chorismate (M00022)
  Tryptophan biosynthesis, chorismate => tryptophan (M00023)
  Phenylalanine biosynthesis, chorismate => phenylpyruvate => phenylalanine (M00024)
  Tyrosine biosynthesis, chorismate => HPP => tyrosine (M00025)
